One subsystem of KBase model GCF_000813245.1, a genome-scale metabolic model of Thermofilum adornatum 1505: 12 reactions and 12 genes.
The model file names no subsystems; reactions are grouped by the subsystem or pathway that their identifiers have in BiGG, VMH, KEGG or MetaCyc, so a group may be only a fragment of its pathway.

reaction | equation | compartment | EC | gene rule | PMID
O3-acetyl-L-serine:hydrogen-sulfide 2-amino-2-carboxyethyltransferase | H2S + O-Acetyl-L-serine -> Acetate + L-Cysteine | cytosol | 2.5.1.47, 2.5.1.65 | TCARB_RS05780 and TCARB_RS03770 | -
S-Adenosyl-L-homocysteine hydrolase | H2O + S-Adenosyl-homocysteine <-> Homocysteine + Adenosine | cytosol | 3.3.1.1 | TCARB_RS09280 | -
5-Methyltetrahydropteroyltri-L-glutamate:L-homocysteine S-methyltransferase | Homocysteine + 5-Methyltetrahydropteroyltri-L-glutamate <-> L-Methionine + Tetrahydropteroyltri-L-glutamate | cytosol | 2.1.1.14 | TCARB_RS05750 | -
ATP:L-methionine S-adenosyltransferase | H2O + ATP + L-Methionine -> Phosphate + PPi + S-Adenosyl-L-methionine + H+ | cytosol | 2.5.1.6 | TCARB_RS00325 | -
S-adenosyl-L-methionine carboxy-lyase [(5-deoxy-5-adenosyl)(3-aminopropyl)methylsulfonium-forming] | S-Adenosyl-L-methionine + H+ -> CO2 + S-Adenosylmethioninamine | cytosol | 4.1.1.50 | speD [TCARB_RS08505] | -
S-Adenosylmethioninamine:putrescine 3-aminopropyltransferase | Putrescine + S-Adenosylmethioninamine -> H+ + 5-Methylthioadenosine + Spermidine | cytosol | 2.5.1.16 | speE [TCARB_RS06610] and TCARB_RS05165 and TCARB_RS08635 | -
S-methyl-5'-thioadenosine:phosphate S-methyl-5-thio-alpha-D-ribosyl-transferase | Phosphate + 5-Methylthioadenosine <-> Adenine + methylthioribose-1-phosphate | cytosol | 2.4.2.28 | TCARB_RS09285 | -
5-Methylthio-5-deoxy-D-ribose-1-phosphate ketol-isomerase | methylthioribose-1-phosphate <-> methylthioribulose-1-phosphate | cytosol | 5.3.1.23 | mtnA [TCARB_RS07155] | -
S-adenosyl-L-methionine methylthioadenosine-lyase (1-aminocyclopropane-1-carboxylate-forming) | H+ + 5-Methylthioadenosine + 1-Aminocyclopropane-1-carboxylate -> S-Adenosyl-L-methionine | cytosol | 4.4.1.14 | - | -
5-Methyltetrahydrofolate:L-homocysteine S-methyltransferase | Homocysteine + 5-Methyltetrahydrofolate <-> L-Methionine + Tetrahydrofolate | cytosol | 2.1.1.13 | TCARB_RS03625 | -
L-Cysteine hydrogen-sulfide-lyase (deaminating; pyruvate-forming) | NH3 + Pyruvate + H+ + H2S -> H2O + L-Cysteine | cytosol | 4.1.99.1, 4.4.1.1, 4.4.1.28 | - | -
L-methionine methanethiol-lyase (deaminating;2-oxobutanoate-forming) | NH3 + 2-Oxobutyrate + MTTL -> H2O + L-Methionine | cytosol | 4.4.1.11 | - | -

Subsystem: Cysteine and methionine metabolism